Organism: Salvia bowleyana
Source: MapMan bin assignment (PLAZA 5.0)

Contact site protein (6):
SalBow6G6363 SalBow5G4897 SalBow5G5281 SalBow5G3708 SalBow6G6790 SalBow2G1008

Actin-binding protein (1):
SalBow3G0718

MapMan bin: Cytoskeleton organisation > endoplasmic reticulum-cytoskeleton-plasma membrane interface
Identifier: 20.7
Parent bin: Cytoskeleton organisation
Child terms with annotated genes: Cytoskeleton organisation > endoplasmic reticulum-cytoskeleton-plasma membrane interface > contact site protein (VAP27) (6); Cytoskeleton organisation > endoplasmic reticulum-cytoskeleton-plasma membrane interface > actin-binding protein (NET3) (1)
